# Selenocompound metabolism - Methanococcus vannielii
KEGG pathway mvn00450
Organism: Methanococcus vannielii (Prokaryotes > Archaea > Methanobacteriota > Methanococcus)
Derived from the reference map by orthology, which does not show that the pathway is active here.
Class: Metabolism > Metabolism of other amino acids

## Reactions
* Hydrogen selenide => Selenophosphoric acid. ATP + Hydrogen selenide + H2O <=> AMP + Selenophosphoric acid + Orthophosphate (R03595, EC 2.7.9.3). Catalysed by selenide, water dikinase: Mevan_0017.
* L-Seryl-tRNA(Sec) + Selenophosphoric acid => L-Selenocysteinyl-tRNA(Sec). L-Seryl-tRNA(Sec) + Selenophosphoric acid <=> L-Selenocysteinyl-tRNA(Sec) + Orthophosphate (R08219, EC 2.9.1.1). Catalysed by L-seryl-tRNA(Ser) seleniumtransferase: Mevan_1219.
* O-Phosphoseryl-tRNA(Sec) + Selenophosphoric acid => L-Selenocysteinyl-tRNA(Sec). O-Phosphoseryl-tRNA(Sec) + Selenophosphoric acid + H2O <=> L-Selenocysteinyl-tRNA(Sec) + 2 Orthophosphate (R08224, EC 2.9.1.2). Catalysed by O-phospho-L-seryl-tRNASec:L-selenocysteinyl-tRNA synthase: Mevan_1467.
* Selenohomocysteine => L-Selenomethionine. Selenohomocysteine + 5-Methyltetrahydropteroyltri-L-glutamate <=> L-Selenomethionine + Tetrahydropteroyltri-L-glutamate (R09365, EC 2.1.1.14). Catalysed by 5-methyltetrahydropteroyltriglutamate--homocysteine methyltransferase: Mevan_1388.
* L-Selenomethionine => Selenomethionyl-tRNA(Met). ATP + L-Selenomethionine + tRNA(Met) <=> AMP + Diphosphate + Selenomethionyl-tRNA(Met) (R04773, EC 6.1.1.10). Catalysed by methionyl-tRNA synthetase: Mevan_1337.
* L-Seryl-tRNA(Sec) => O-Phosphoseryl-tRNA(Sec). L-Seryl-tRNA(Sec) + ATP <=> O-Phosphoseryl-tRNA(Sec) + ADP (R08223, EC 2.7.1.164). Catalysed by O-phosphoseryl-tRNA(Sec) kinase: Mevan_0799.

## Other genes on the map
* Mevan_0151: FAD-dependent pyridine nucleotide-disulphide oxidoreductase [K28388; EC 1.8.98.8]
